Organism: Miscanthus sinensis
Source: MapMan bin assignment (PLAZA 5.0)

P-coumaroyl-CoA biosynthesis (39):
Misin01G228800, Misin01G295000, Misin01G406100, Misin01G469400, Misin02G220200, Misin02G463500, Misin03G038200, Misin03G156400, Misin04G120500, Misin04G252900, Misin05G312600, Misin06G304300, Misin06G336000, Misin07G060400, Misin07G084600, Misin07G087700, Misin07G295100, Misin07G367200, Misin07G412300, Misin07G412600, Misin07G453100, Misin08G063400, Misin08G086900, Misin08G089700, Misin08G169500,
Misin08G206300, Misin08G206400, Misin09G086000, Misin11G145000, Misin12G150500, Misin13G122800, Misin16G101500, Misin17G113700, Misin18G034300, Misin18G172800, Misin18G213400, Misin19G170900, Misin19G193400, MisinT589400

Flavonoid biosynthesis (65):
Misin11G028100, Misin02G012200, Misin19G183400, Misin01G296600, Misin07G390900, Misin02G199600, Misin11G197000, MisinT445200, Misin06G354100, Misin13G047500, Misin05G265100, Misin12G261600, Misin05G026000, Misin19G123400, Misin04G354000, MisinT099900, Misin17G165200, Misin05G202100, Misin09G142100, Misin08G330000, Misin07G310400, Misin06G016600, Misin09G140000, Misin11G260800, Misin18G191400,
Misin05G298800, Misin10G116200, Misin05G261000, Misin11G261200, Misin01G246200, Misin11G260900, Misin16G162800, Misin13G048200, Misin07G132300, Misin06G264000, Misin02G235300, Misin19G185200, MisinT328900, Misin18G137700, Misin02G494800, Misin01G209300, Misin07G203300, Misin01G505100, Misin09G195600, Misin18G065700, Misin19G125200, Misin15G023200, Misin01G027800, Misin07G125000, Misin10G113300,
Misin19G123300, Misin06G060100, Misin07G542900, Misin06G291100, Misin14G043700, Misin05G202200, Misin08G183000, Misin07G132100, MisinT444800, Misin19G069400, Misin07G132200, Misin02G290200, Misin10G113900, Misin06G245600, Misin13G048400

MapMan bin: Secondary metabolism > phenolics
Identifier: 9.2
Parent bin: Secondary metabolism
Child terms with annotated genes: Secondary metabolism > phenolics > p-coumaroyl-CoA biosynthesis (39); Secondary metabolism > phenolics > flavonoid biosynthesis (65)
